D-arabinose degradation V in Enterocloster clostridioformis
Subsystem of YL32 (AGStecher/OMM12-Resource), a genome-scale metabolic model of Enterocloster clostridioformis. It holds 26 reactions and 7 genes.

reaction | equation | compartment | EC | gene rule | PMID
rxn00763_c0: Glycerol:NAD+ oxidoreductase | NAD + Glycerol ⇌ H+ + NADH + D-Glyceraldehyde | cytosol | 1.1.1.1 | QQR02659_1 or QQR02731_1 or QQR02739_1 or QQR03842_1 | -
rxn00765_c0: Glycerol:NADP+ oxidoreductase | NADP + Glycerol ⇌ H+ + NADPH + D-Glyceraldehyde | cytosol | 1.1.1.21, 1.1.1.139 | QQQ98128_1 or QQR02659_1 or QQR02731_1 or QQR02732_1 or QQR02739_1 or QQR02749_1 | -
rxn01043_c0: Xylitol:NADP+ oxidoreductase | NADP + Xylitol ⇌ H+ + NADPH + Xylose | cytosol | 1.1.1.21, 1.1.1.139 | QQR02659_1 or QQR02731_1 or QQR02739_1 | -
rxn01290_c0: L-Arabitol:NAD+ 1-oxidoreductase | NAD + L-Lyxitol ⇌ H+ + NADH + L-Arabinose | cytosol | 1.1.1.21, 1.1.1.139 | QQR02659_1 or QQR02731_1 or QQR02739_1 | -
rxn01291_c0: L-Arabitol:NADP+ 1-oxidoreductase | NADP + L-Lyxitol ⇌ H+ + NADPH + L-Arabinose | cytosol | 1.1.1.21, 1.1.1.139 | QQR02659_1 or QQR02731_1 or QQR02739_1 | -
rxn01310_c0: D-Glucitol:NADP+ 1-oxidoreductase | NADP + Sorbitol ⇌ H+ + D-Glucose + NADPH | cytosol | 1.1.1.21, 1.1.1.139 | QQR02659_1 or QQR02731_1 or QQR02739_1 | -
rxn01879_c0: Propane-1,2-diol:NAD+ 1-oxidoreductase | NADP + 1,2-Propanediol ⇌ H+ + NADPH + Lactaldehyde | cytosol | 1.1.1.21, 1.1.1.139 | QQR02659_1 or QQR02731_1 or QQR02739_1 | -
rxn01835_c0: Lactaldehyde:NAD+ 1-oxidoreductase | NAD + Lactaldehyde ⇌ H+ + NADH + 2-Oxopropanal | cytosol | 1.1.1.21, 1.1.1.139 | QQR02659_1 or QQR02731_1 or QQR02739_1 | -
rxn01831_c0: (R)-Lactaldehyde:NAD+ oxidoreductase | NAD + D-Lactaldehyde ⇌ H+ + NADH + 2-Oxopropanal | cytosol | 1.1.1.21, 1.1.1.139 | QQR02659_1 or QQR02731_1 or QQR02739_1 | -
rxn15341_c0: Lactaldehyde:NAD+ 1-oxidoreductase | NAD + L-Lactaldehyde ⇌ H+ + NADH + 2-Oxopropanal | cytosol | 1.1.1.21, 1.1.1.139 | QQR02659_1 or QQR02731_1 or QQR02739_1 | -
rxn06252_c0: Alditol:NAD+ 1-oxidoreductase | NAD + Alditol ⇌ H+ + NADH + Aldose | cytosol | 1.1.1.21, 1.1.1.139 | QQR02659_1 or QQR02731_1 or QQR02739_1 | -
rxn06253_c0: Alditol:NADP+ 1-oxidoreductase | NADP + Alditol ⇌ H+ + NADPH + Aldose | cytosol | 1.1.1.21, 1.1.1.139 | QQR02659_1 or QQR02731_1 or QQR02739_1 | -
rxn11551_c0: galactitol:NAD+ 1-oxidoreductase | H+ + NADH + Galactose ⇌ NAD + Dulcose | cytosol | 1.1.1.21, 1.1.1.139 | QQR02659_1 or QQR02731_1 or QQR02739_1 | -
rxn11552_c0: galactitol:NADP+ 1-oxidoreductase | H+ + NADPH + Galactose ⇌ NADP + Dulcose | cytosol | 1.1.1.21, 1.1.1.139 | QQR02659_1 or QQR02731_1 or QQR02739_1 | -
rxn15122_c0: galactitol:NAD+ 1-oxidoreductase | H+ + NADH + beta D-Galactose ⇌ NAD + Dulcose | cytosol | 1.1.1.21, 1.1.1.139 | QQR02659_1 or QQR02731_1 or QQR02739_1 | -
rxn15123_c0: galactitol:NAD+ 1-oxidoreductase | H+ + NADH + alpha-D-Galactose ⇌ NAD + Dulcose | cytosol | 1.1.1.21, 1.1.1.139 | QQR02659_1 or QQR02731_1 or QQR02739_1 | -
rxn15126_c0: galactitol:NADP+ 1-oxidoreductase | H+ + NADPH + beta D-Galactose ⇌ NADP + Dulcose | cytosol | 1.1.1.21, 1.1.1.139 | QQR02659_1 or QQR02731_1 or QQR02739_1 | -
rxn15127_c0: galactitol:NADP+ 1-oxidoreductase | H+ + NADPH + alpha-D-Galactose ⇌ NADP + Dulcose | cytosol | 1.1.1.21, 1.1.1.139 | QQR02659_1 or QQR02731_1 or QQR02739_1 | -
rxn15189_c0: xylitol:NADP+ oxidoreductase | NADP + Xylitol ⇌ H+ + NADPH + alpha-D-Xylose | cytosol | 1.1.1.21, 1.1.1.139 | QQR02659_1 or QQR02731_1 or QQR02739_1 | -
rxn15190_c0: xylitol:NADP+ oxidoreductase | NADP + Xylitol ⇌ H+ + NADPH + beta-D-Xylose | cytosol | 1.1.1.21, 1.1.1.139 | QQR02659_1 or QQR02731_1 or QQR02739_1 | -
rxn15238_c0: L-Arabitol:NAD+ 1-oxidoreductase | NAD + L-Lyxitol ⇌ H+ + NADH + beta-L-Arabinose | cytosol | 1.1.1.21, 1.1.1.139 | QQR02659_1 or QQR02731_1 or QQR02739_1 | -
rxn15240_c0: L-Arabitol:NADP+ 1-oxidoreductase | NADP + L-Lyxitol ⇌ H+ + NADPH + beta-L-Arabinose | cytosol | 1.1.1.21, 1.1.1.139 | QQR02659_1 or QQR02731_1 or QQR02739_1 | -
rxn15239_c0: L-Arabitol:NAD+ 1-oxidoreductase | NAD + L-Lyxitol ⇌ H+ + NADH + alpha-L-Arabinose | cytosol | 1.1.1.21, 1.1.1.139 | QQR02659_1 or QQR02731_1 or QQR02739_1 | -
rxn15241_c0: L-Arabitol:NADP+ 1-oxidoreductase | NADP + L-Lyxitol ⇌ H+ + NADPH + alpha-L-Arabinose | cytosol | 1.1.1.21, 1.1.1.139 | QQR02659_1 or QQR02731_1 or QQR02739_1 | -
rxn15345_c0: Propane-1,2-diol:NAD+ 1-oxidoreductase | NADP + (2S)-propane-1,2-diol ⇌ H+ + NADPH + L-Lactaldehyde | cytosol | 1.1.1.21, 1.1.1.139 | QQR02659_1 or QQR02731_1 or QQR02739_1 | -
rxn15346_c0: Propane-1,2-diol:NAD+ 1-oxidoreductase | NADP + (R)-1,2-Propanediol ⇌ H+ + NADPH + D-Lactaldehyde | cytosol | 1.1.1.21, 1.1.1.139 | QQR02659_1 or QQR02731_1 or QQR02739_1 | -

Genes: QQR02659_1, QQR02731_1, QQR02739_1, QQR03842_1, QQQ98128_1, QQR02732_1, QQR02749_1